Nitrate reduction (assimilation) in Myxacorys almedinensis A

Class: Nitrogen metabolism. Proteins placed by automatic annotation (unreviewed entries).

Other members. Genes: nirB (GS601_05170, A0A8J8CHI2)
